Cell wall organisation > hemicellulose > xylan > modification and degradation > endo-beta-1,4-xylanase
Panicum hallii, MapMan bin assignment (PLAZA 5.0)

Identifier: 21.2.2.2.4
Parent bin: Cell wall organisation > hemicellulose > xylan > modification and degradation

Genes assigned to this bin (6):
Pahal.9G307700, Pahal.5G464000, Pahal.2G118500, Pahal.9G138000, Pahal.3G301800, Pahal.5G463900
